One subsystem of AGORA2 Desulfovibrio desulfuricans subsp desulfuricans DSM 642, a genome-scale metabolic model of Desulfovibrio desulfuricans subsp desulfuricans DSM 642, version 2.01: 35 reactions and 23 genes.

1. R07384
   CMP + 2 H+ + Plasmenylethanolamine ⇌ 1-Alkenyl-2-acylglycerol + CDP-ethanolamine(1-)  (cytosol)
   Genes: g.207114.CDS.2688

2. Ethanolamine ammonia-lyase, EC 4.3.1.7
   Ethanolamine → Acetaldehyde + Ammonium  (cytosol)
   Genes: g.207114.CDS.1596 or g.207114.CDS.1492 or g.207114.CDS.2805

3. Ethanolamine phosphorylase, EC 4.99.1.-
   Ethanolamine + phosphate → (2-Aminoethyl)phosphonate + Hydrogen peroxide  (cytosol)
   Genes: g.207114.CDS.807

4. glucosamine-1-phosphate N-acetyltransferase, EC 2.3.1.157
   Acetyl-CoA + D-Glucosamine 1-phosphate → N-Acetyl-D-glucosamine 1-phosphate + CoA + H+  (cytosol)
   Genes: g.207114.CDS.141 and g.207114.CDS.141

5. Hexadecanoyl(palmitoyl)-glycerol-3-phosphate O-acyltransferase
   Glycerol 3-phosphate + fa6coa,Iso-C16:0 CoA Isohexadecanoyl-CoA ⇌ 1-hexadecanoyl-sn-glycerol 3-phosphate + CoA  (cytosol)
   Genes: g.207114.CDS.1281 and g.207114.CDS.2106

6. phosphoglucosamine mutase, EC 5.4.2.10
   D-Glucosamine 1-phosphate ⇌ D-Glucosamine 6-phosphate  (cytosol)
   Genes: g.207114.CDS.1171

7. Polyglycerol-phosphate alpha-glucosyltransferase
   Prenol-45n teichoic acid + 45 UDPglucose ⇌ 45 H+ + Prenol-45n teichoic acid-glucose substituted + 45 UDP  (cytosol)
   Genes: g.207114.CDS.2404

8. Teichoic acid glucose substituted export
   Peptidoglycan polymer (n-1 subunits) + Prenol-45n teichoic acid-glucose substituted ⇌ glycerol teichoic acid (n=45), linked, glucose substituted + Undecaprenyl phosphate  (cytosol)
   Genes: unknown gene and g.207114.CDS.745

9. phospho-N-acetylmuramoyl-pentapeptide-transferase (gamma-glutamate), EC 2.7.8.13
   UDP-N-acetylmuramoyl-L-alanyl-gamma-D-glutamyl-L-lysyl-D-alanyl-D-alanine + Undecaprenyl phosphate → Undecaprenyl-diphospho-N-acetylmuramoyl-L-alanyl-gamma-D-glutamyl-L-lysyl-D-alanyl-D-alanine + UMP  (cytosol)
   Genes: g.207114.CDS.2688

10. UDP-N-acetylglucosamine-N-acetylmuramyl-(pentapeptide)pyrophosphoryl-undecaprenol N-acetylglucosamine transferase, EC 2.4.1.227
   Undecaprenyl-diphospho-N-acetylmuramoyl-L-alanyl-gamma-D-glutamyl-L-lysyl-D-alanyl-D-alanine + UDP-N-acetyl-alpha-D-glucosamine(2-) → H+ + Undecaprenyl-diphospho-N-acetylmuramoyl-(N-acetylglucosamine)-L-alanyl-gamma-D-glutamyl-L-lysyl-D-alanyl-D-alanine + UDP  (cytosol)
   Genes: g.207114.CDS.2298

11. phospho-N-acetylmuramoyl-pentapeptide-transferase (meso-2,6-diaminopimelate), EC 2.7.8.13
   Undecaprenyl phosphate + UDP-N-acetylmuramoyl-L-alanyl-D-glutamyl-meso-2,6-diaminopimeloyl-D-alanyl-D-alanine → Undecaprenyl-diphospho-N-acetylmuramoyl-L-alanyl-D-glutamyl-meso-2,6-diaminopimeloyl-D-alanyl-D-alanine + UMP  (cytosol)
   Genes: g.207114.CDS.2688

12. UDP-N-acetylglucosamine-N-acetylmuramyl-(pentapeptide)pyrophosphoryl-undecaprenol N-acetylglucosamine transferase, EC 2.4.1.227
   UDP-N-acetyl-alpha-D-glucosamine(2-) + Undecaprenyl-diphospho-N-acetylmuramoyl-L-alanyl-D-glutamyl-meso-2,6-diaminopimeloyl-D-alanyl-D-alanine → H+ + Undecaprenyl-diphospho-N-acetylmuramoyl-(N-acetylglucosamine)-L-ala-D-glu-meso-2,6-diaminopimeloyl-D-ala-D-ala + UDP  (cytosol)
   Genes: g.207114.CDS.2298

13. Peptidoglycan subunit synthesis
   Peptidoglycan polymer (n-1 subunits) + H+ + Undecaprenyl-diphospho-N-acetylmuramoyl-(N-acetylglucosamine)-L-ala-D-glu-meso-2,6-diaminopimeloyl-D-ala-D-ala → Peptidoglycan polymer (n subunits) + CO2 + Undecaprenyl diphosphate  (cytosol)
   Genes: g.207114.CDS.628 or g.207114.CDS.2549

14. undecaprenyl-diphosphatase, EC 3.6.1.27
   H2O + Undecaprenyl diphosphate → H+ + phosphate + Undecaprenyl phosphate  (cytosol)
   Genes: g.207114.CDS.1304

15. Teichoic acid D-alanine substituted export
   Peptidoglycan polymer (n-1 subunits) + Prenol-45n teichoic acid-alanine substituted ⇌ glycerol teichoic acid (n=45), linked, D-ala substituted + Undecaprenyl phosphate  (cytosol)
   Genes: unknown gene and g.207114.CDS.745

16. Teichoic acid unsubstituted export
   Peptidoglycan polymer (n-1 subunits) + Prenol-45n teichoic acid ⇌ glycerol teichoic acid (n=45), linked, unsubstituted + Undecaprenyl phosphate  (cytosol)
   Genes: unknown gene and g.207114.CDS.745

17. Stearoyl-glycerol-3-phosphate O-acyltransferase
   Glycerol 3-phosphate + Stearoyl-CoA (n-C18:0CoA) → 1-octadecanoyl-sn-glycerol 3-phosphate + CoA  (cytosol)
   Genes: g.207114.CDS.1281 and g.207114.CDS.2106

18. Tetradecanoyl-CoA(myristoyl)-glycerol-3-phosphate O-acyltransferase
   Glycerol 3-phosphate + Tetradecanoyl-CoA (n-C14:0CoA) ⇌ 1-tetradecanoyl-sn-glycerol 3-phosphate + CoA  (cytosol)
   Genes: g.207114.CDS.1281 and g.207114.CDS.2106

19. DTDP-4-Dehydrorhamnose 3, 5-Epimerase, EC 5.1.3.13
   dTDP-4-dehydro-6-deoxy-alpha-D-glucose(2-) → dTDP-4-dehydro-6-deoxy-L-mannose(2-)  (cytosol)
   Genes: g.207114.CDS.796 or g.207114.CDS.344

20. Myristoyl-lipoteichoic acid synthesis n=24 linked glucose substituted
   Myristoyllipoteichoic acid (n=24), linked, unsubstituted + 24 UDPglucose ⇌ 24 H+ + Myristoyllipoteichoic acid (n=24), linked, glucose substituted + 24 UDP  (cytosol)
   Genes: g.207114.CDS.2404

21. Palmitoyl-lipoteichoic acid synthesis n=24 linked glucose substituted
   Palmitoyllipoteichoic acid (n=24), linked, unsubstituted + 24 UDPglucose ⇌ 24 H+ + Palmitoyllipoteichoic acid (n=24), linked, glucose substituted + 24 UDP  (cytosol)
   Genes: g.207114.CDS.2404

22. Stearoyl-lipoteichoic acsd synthesis n=24 linked glucose substituted
   Stearoyllipoteichoic acid (n=24), linked, unsubstituted + 24 UDPglucose ⇌ 24 H+ + Stearoyllipoteichoic acid (n=24), linked, glucose substituted + 24 UDP  (cytosol)
   Genes: g.207114.CDS.2404

23. Anteisopentadecanoyl-lipoteichoic acid synthesis n=24 linked glucose substituted
   Anteisopentadecanoyllipoteichoic acid (n=24), linked, unsubstituted + 24 UDPglucose ⇌ Anteisopentadecanoyllipoteichoic acid (n=24), linked, glucose substituted + 24 H+ + 24 UDP  (cytosol)
   Genes: g.207114.CDS.2404

24. Anteisoheptadecanoyl-lipoteichoic acid synthesis n=24 linked glucose substituted
   Anteisoheptadecanoyllipoteichoic acid (n=24), linked, unsubstituted + 24 UDPglucose ⇌ Anteisoheptadecanoyllipoteichoic acid (n=24), linked, glucose substituted + 24 H+ + 24 UDP  (cytosol)
   Genes: g.207114.CDS.2404

25. Isotetradecanoyl-lipoteichoic acid synthesis n=24 linked glucose substituted
   Isotetradecanoyllipoteichoic acid (n=24), linked, unsubstituted + 24 UDPglucose ⇌ 24 H+ + Isotetradecanoyllipoteichoic acid (n=24), linked, glucose substituted + 24 UDP  (cytosol)
   Genes: g.207114.CDS.2404

26. Isopentadecanoyl-lipoteichoic acid synthesis n=24 linked glucose substituted
   Isopentadecanoyllipoteichoic acid (n=24), linked, unsubstituted + 24 UDPglucose ⇌ 24 H+ + Isopentadecanoyllipoteichoic acid (n=24), linked, glucose substituted + 24 UDP  (cytosol)
   Genes: g.207114.CDS.2404

27. Isohexadecanoyl-lipoteichoic acid synthesis n=24 linked glucose substituted
   Isohexadecanoyllipoteichoic acid (n=24), linked, unsubstituted + 24 UDPglucose ⇌ 24 H+ + Isohexadecanoyllipoteichoic acid (n=24), linked, glucose substituted + 24 UDP  (cytosol)
   Genes: g.207114.CDS.2404

28. Isoheptadecanoyl-lipoteichoic acid synthesis n=24 linked glucose substituted
   Isoheptadecanoyllipoteichoic acid (n=24), linked, unsubstituted + 24 UDPglucose ⇌ 24 H+ + Isoheptadecanoyllipoteichoic acid (n=24), linked, glucose substituted + 24 UDP  (cytosol)
   Genes: g.207114.CDS.2404

29. UDP-N-acetylenolpyruvoylglucosamine reductase, EC 1.1.1.158
   H+ + NADPH + UDP-N-acetyl-3-O-(1-carboxyvinyl)-D-glucosamine → NADP+ + UDP-N-acetylmuramate  (cytosol)
   Genes: g.207114.CDS.2061

30. UDP-N-acetylmuramoyl-L-alanine synthetase, EC 6.3.2.8
   L-alanine + ATP + UDP-N-acetylmuramate → ADP + H+ + phosphate + UDP-N-acetylmuramoyl-L-alanine  (cytosol)
   Genes: g.207114.CDS.2375

31. UDP-N-acetylmuramoyl-L-alanyl-D-glutamate synthetase, EC 6.3.2.9
   ATP + D-Glutamate + UDP-N-acetylmuramoyl-L-alanine → ADP + H+ + phosphate + UDP-N-acetylmuramoyl-L-alanyl-D-glutamate  (cytosol)
   Genes: g.207114.CDS.2116

32. UDP-N-acetylmuramoyl-L-alanyl-D-glutamyl-meso-2,6-diaminopimelate synthetase, EC 6.3.2.13
   meso-2,6-Diaminoheptanedioate + ATP + UDP-N-acetylmuramoyl-L-alanyl-D-glutamate → ADP + H+ + phosphate + UDP-N-acetylmuramoyl-L-alanyl-D-gamma-glutamyl-meso-2,6-diaminopimelate  (cytosol)
   Genes: g.207114.CDS.2886

33. UDP-N-acetylmuramoyl-L-alanyl-D-glutamyl-meso-2,6-diaminopimeloyl-D-alanyl-D-alanine synthetase, EC 6.3.2.15
   D-Alanyl-D-alanine + ATP + UDP-N-acetylmuramoyl-L-alanyl-D-gamma-glutamyl-meso-2,6-diaminopimelate → ADP + H+ + phosphate + UDP-N-acetylmuramoyl-L-alanyl-D-glutamyl-meso-2,6-diaminopimeloyl-D-alanyl-D-alanine  (cytosol)
   Genes: g.207114.CDS.2486

34. Undecaprenyl diphosphate synthase, EC 2.5.1.31
   Farnesyl diphosphate + 8 Isopentenyl diphosphate → 8 Diphosphate + Undecaprenyl diphosphate  (cytosol)

35. URFGTT, EC 2.1.1.-
   2-Octaprenyl-6-methoxy-1,4-benzoquinone + S-Adenosyl-L-methionine → 2-Octaprenyl-3-methyl-6-methoxy-1,4-benzoquinone + S-Adenosyl-L-homocysteine + H+  (cytosol)
   Genes: g.207114.CDS.1988

Genes: g.207114.CDS.2688, g.207114.CDS.1596, g.207114.CDS.1492, g.207114.CDS.2805, g.207114.CDS.807, g.207114.CDS.141, g.207114.CDS.1281, g.207114.CDS.2106, g.207114.CDS.628, g.207114.CDS.2549, g.207114.CDS.1171, g.207114.CDS.2404, g.207114.CDS.796, g.207114.CDS.344, g.207114.CDS.745, g.207114.CDS.2886, g.207114.CDS.2298, g.207114.CDS.2116, g.207114.CDS.2375, g.207114.CDS.2061, g.207114.CDS.1304, g.207114.CDS.2486, g.207114.CDS.1988

Subsystem: Cell wall biosynthesis